Pathway: beta-Alanine metabolism - Halapricum desulfuricans
KEGG pathway hds00410
Organism: Halapricum desulfuricans (Prokaryotes > Archaea > Methanobacteriota > Halapricum)
Projected from a reference pathway through KEGG orthologs, so not all of it need apply to this organism.
Class: Metabolism > Metabolism of other amino acids

## Reactions
* beta-Alanine => D-4'-Phosphopantothenate. ATP + (R)-4-Phosphopantoate + beta-Alanine <=> AMP + Diphosphate + D-4'-Phosphopantothenate (R09379, EC 6.3.2.36). Catalysed by 4-phosphopantoate---beta-alanine ligase: HSR122_0803.
* L-Aspartate => beta-Alanine. L-Aspartate <=> beta-Alanine + CO2 (R00489, EC 4.1.1.11). Catalysed by tyrosine decarboxylase / aspartate 1-decarboxylase: mfnA (HSR122_0241).
